# mitochondrial electron transport / ATP synthesis > F1-ATPase;RNA > regulation of transcription

Organism: Chlamydomonas reinhardtii
Source: MapMan bin assignment (MapMan 3, JGI v5.5)

mitochondrial electron transport / ATP synthesis > F1-ATPase;RNA > regulation of transcription > unclassified (1):
CHLRE_17g726250v5

Parent bin: mitochondrial electron transport / ATP synthesis > F1-ATPase;RNA
Child terms with annotated genes: mitochondrial electron transport / ATP synthesis > F1-ATPase;RNA > regulation of transcription > unclassified (1)
